Organism: Actinotalea fermentans. Proteins placed by automatic annotation (unreviewed entries).

Sub-pathway: L-threonine from L-aspartate
Step 1 of 5: aspartate kinase (EC 2.7.2.4). Genes: AFE02nite_27750 (A0A511Z0P9)
  L-aspartate + ATP = 4-phospho-L-aspartate + ADP [RHEA:23776]
Step 2 of 5: aspartate-semialdehyde dehydrogenase (EC 1.2.1.11). Genes: asd (AFE02nite_27740, A0A511Z0Q8)
  L-aspartate 4-semialdehyde + phosphate + NADP(+) = 4-phospho-L-aspartate + NADPH + H(+) [RHEA:24284]
Step 3 of 5: homoserine dehydrogenase (EC 1.1.1.3). Genes: AFE02nite_00960 (A0A511YT56)
  L-homoserine + NAD(+) = L-aspartate 4-semialdehyde + NADH + H(+) [RHEA:15757]
  L-homoserine + NADP(+) = L-aspartate 4-semialdehyde + NADPH + H(+) [RHEA:15761]
Step 4 of 5: homoserine kinase (EC 2.7.1.39). Genes: thrB (AFE02nite_00980, A0A511YT39)
  L-homoserine + ATP = O-phospho-L-homoserine + ADP + H(+) [RHEA:13985]
Step 5 of 5: threonine synthase (EC 4.2.3.1). Genes: AFE02nite_00970 (A0A511YT42)
  O-phospho-L-homoserine + H2O = L-threonine + phosphate [RHEA:10840]

Pathway: L-threonine biosynthesis (amino-acid biosynthesis) in Actinotalea fermentans.
